Organism: Aliivibrio wodanis. Proteins placed by automatic annotation (unreviewed entries).

Sub-pathway: L-homoserine from L-aspartate
Step 1 of 3: aspartate kinase (EC 2.7.2.4). Genes: lysC (AWOD_I_0514, A0A090IMS9), lysC (AWOD_I_2335, A0A090IN88)
  L-aspartate + ATP = 4-phospho-L-aspartate + ADP [RHEA:23776]
Step 1 of 3: aspartate kinase (EC 2.7.2.4); homoserine dehydrogenase (EC 1.1.1.3). Genes: metL (AWOD_I_0336, A0A090IIQ8), thrA (AWOD_I_2198, A0A090IV74)
  L-aspartate + ATP = 4-phospho-L-aspartate + ADP [RHEA:23776]
  L-homoserine + NAD(+) = L-aspartate 4-semialdehyde + NADH + H(+) [RHEA:15757]
  L-homoserine + NADP(+) = L-aspartate 4-semialdehyde + NADPH + H(+) [RHEA:15761]
Step 2 of 3: aspartate-semialdehyde dehydrogenase (EC 1.2.1.11). Genes: asd (AWOD_I_1816, A0A090IM04), asd (AWOD_I_1767, A0A090IR76)
  L-aspartate 4-semialdehyde + phosphate + NADP(+) = 4-phospho-L-aspartate + NADPH + H(+) [RHEA:24284]

Sub-pathway: L-methionine from L-homocysteine (MetE route)
Step 1 of 1: 5-methyltetrahydropteroyltriglutamate--homocysteine S-methyltransferase (EC 2.1.1.14). Genes: metE (AWOD_I_1844, A0A090KK26)
  5-methyltetrahydropteroyltri-L-glutamate + L-homocysteine = tetrahydropteroyltri-L-glutamate + L-methionine [RHEA:21196]

Sub-pathway: L-methionine from L-homocysteine (MetH route)
Step 1 of 1: methionine synthase (EC 2.1.1.13). Genes: metH (AWOD_I_2336, A0A090IPE8)
  (6S)-5-methyl-5,6,7,8-tetrahydrofolate + L-homocysteine = (6S)-5,6,7,8-tetrahydrofolate + L-methionine [RHEA:11172]

Sub-pathway: O-succinyl-L-homoserine from L-homoserine
Step 1 of 1: homoserine O-succinyltransferase (EC 2.3.1.46). Genes: metA (AWOD_I_2140, A0A090IP12)
  L-homoserine + succinyl-CoA = O-succinyl-L-homoserine + CoA [RHEA:22008]

Pathway: L-methionine biosynthesis via de novo pathway (amino-acid biosynthesis) in Aliivibrio wodanis.
